Regulon: ORGLA03G0387300 targets (part 10 of 14)
Species: Oryza glaberrima
Database: PlantRegMap

Genes with the motif in their promoter, continued:
ORGLA01G0259400, ORGLA10G0031900, ORGLA12G0164600, ORGLA07G0048600, ORGLA10G0011900, ORGLA12G0091000, EPlOGLG00000029582, EPlOGLG00000033389, ORGLA02G0191200, ORGLA12G0198500, ORGLA03G0370200, ORGLA05G0079200, EPlOGLG00000020413, ORGLA05G0060500, ORGLA01G0100500, ORGLA11G0053500, ORGLA11G0134400, ORGLA04G0230300, ORGLA03G0202100, ORGLA12G0094400, ORGLA03G0019300, ORGLA01G0353000, ORGLA01G0131600, ORGLA07G0194100, ORGLA06G0223900,
EPlOGLG00000032254, ORGLA04G0155300, EPlOGLG00000010915, EPlOGLG00000037274, EPlOGLG00000012353, EPlOGLG00000034636, ORGLA04G0155200, ORGLA05G0219000, EPlOGLG00000032215, ORGLA03G0316200, ORGLA02G0072800, ORGLA04G0138200, ORGLA11G0213700, ORGLA03G0379000, ORGLA03G0135700, ORGLA03G0225700, ORGLA05G0032700, ORGLA01G0328500, ORGLA06G0011900, EPlOGLG00000033620, ORGLA02G0088800, ORGLA03G0235500, ORGLA05G0040800, ORGLA11G0146900, ORGLA12G0043800,
ORGLA01G0256200, ORGLA04G0059500, ORGLA11G0057200, ORGLA06G0004300, ORGLA04G0003200, EPlOGLG00000025720, ORGLA02G0136400, ORGLA07G0027200, ORGLA03G0170200, ORGLA05G0149300, ORGLA05G0198200, ORGLA07G0035400, ORGLA01G0316400, ORGLA12G0034300, ORGLA07G0159400, EPlOGLG00000032222, ORGLA04G0242400, ORGLA05G0162000, ORGLA11G0066500, ORGLA03G0097200, ORGLA03G0142000, ORGLA05G0170400, ORGLA02G0102800, ORGLA04G0080900, ORGLA01G0088800,
EPlOGLG00000020063, ORGLA01G0154800, ORGLA12G0035600, ORGLA02G0175600, ORGLA10G0140900, ORGLA02G0332900, ORGLA10G0003800, EPlOGLG00000033366, ORGLA01G0331000, EPlOGLG00000019959, ORGLA03G0241900, ORGLA08G0210100, ORGLA03G0023100, EPlOGLG00000033896, ORGLA04G0010300, EPlOGLG00000026424, ORGLA10G0006400, ORGLA02G0003500, ORGLA01G0242000, ORGLA04G0165600, ORGLA11G0068900, ORGLA06G0209700, ORGLA02G0177200, ORGLA03G0087800, ORGLA03G0368900,
ORGLA10G0030700, ORGLA11G0096400, ORGLA04G0232200, ORGLA09G0009300, ORGLA01G0363500, ORGLA06G0090400, EPlOGLG00000025269, ORGLA12G0163200, ORGLA10G0054200, EPlOGLG00000026070, EPlOGLG00000004442, ORGLA06G0135800, ORGLA08G0089000, ORGLA02G0213500, ORGLA07G0075800, ORGLA06G0142900, EPlOGLG00000015878, ORGLA01G0325700, EPlOGLG00000033614, ORGLA11G0175400, EPlOGLG00000009854, EPlOGLG00000024277, ORGLA06G0148700, ORGLA07G0098400, ORGLA11G0198700,
ORGLA06G0172700, ORGLA05G0199100, EPlOGLG00000025588, ORGLA05G0207000, ORGLA02G0205700, ORGLA02G0286300, ORGLA01G0264700, ORGLA07G0237700, ORGLA02G0048400, ORGLA08G0101600, ORGLA01G0336200, EPlOGLG00000005236, ORGLA08G0209300, ORGLA03G0383300, ORGLA04G0253400, ORGLA11G0068600, ORGLA09G0005400, ORGLA02G0241400, ORGLA04G0030600, EPlOGLG00000007603, EPlOGLG00000033459, ORGLA02G0127000, ORGLA12G0099700, ORGLA05G0144400, EPlOGLG00000018828,
ORGLA01G0060300, EPlOGLG00000002039, ORGLA08G0016300, ORGLA07G0182400, ORGLA04G0155100, ORGLA10G0006100, ORGLA12G0197500, ORGLA05G0038400, ORGLA03G0070800, ORGLA01G0080400, ORGLA02G0032900, ORGLA11G0161000, ORGLA12G0098100, ORGLA01G0022200, ORGLA01G0367100, ORGLA02G0082700, ORGLA08G0001400, ORGLA03G0276900, EPlOGLG00000035875, EPlOGLG00000008646, ORGLA01G0179000, ORGLA12G0159400, EPlOGLG00000020553, ORGLA12G0031300, ORGLA06G0155300,
ORGLA02G0272600, ORGLA03G0047100, EPlOGLG00000024552, ORGLA01G0320600, ORGLA06G0067100, ORGLA01G0179700, ORGLA01G0276600, ORGLA12G0024600, ORGLA01G0089700, ORGLA05G0161900, ORGLA12G0093500, ORGLA03G0049300, ORGLA12G0151200, ORGLA03G0258500, EPlOGLG00000001613, ORGLA04G0280900, ORGLA05G0031900, ORGLA10G0140800, EPlOGLG00000025401, ORGLA05G0008900, ORGLA07G0000400, ORGLA01G0226300, ORGLA03G0370000, ORGLA02G0347800, ORGLA01G0148700,
EPlOGLG00000016737, ORGLA01G0359800, ORGLA11G0053100, ORGLA08G0094600, EPlOGLG00000010962, ORGLA04G0222200, ORGLA06G0067300, EPlOGLG00000019591, ORGLA02G0000700, ORGLA01G0062900, ORGLA08G0074300, ORGLA05G0039300, EPlOGLG00000024954, ORGLA06G0225900, EPlOGLG00000015204, ORGLA01G0253600, ORGLA10G0048600, ORGLA08G0041600, ORGLA02G0075200, ORGLA01G0126400, ORGLA01G0049400, ORGLA12G0027300, ORGLA12G0005700, ORGLA03G0038500, ORGLA11G0032900,
EPlOGLG00000039350, ORGLA03G0305400, ORGLA02G0262200, ORGLA03G0176900, ORGLA06G0045800, Ogl11g0041H03_3, ORGLA01G0173200, ORGLA12G0116800, EPlOGLG00000033869, ORGLA05G0172100, ORGLA02G0272300, ORGLA05G0239700, EPlOGLG00000027103, ORGLA06G0115200, ORGLA11G0167900, ORGLA11G0051900, ORGLA03G0010900, ORGLA01G0239300, EPlOGLG00000025739, ORGLA12G0030800, EPlOGLG00000004477, EPlOGLG00000004545, ORGLA06G0000700, ORGLA10G0135500, ORGLA01G0338600,
ORGLA10G0165400, EPlOGLG00000016796, ORGLA01G0167800, ORGLA04G0149800, ORGLA06G0178600, ORGLA09G0112000, ORGLA09G0027100, ORGLA03G0137800, ORGLA03G0370800, ORGLA07G0254300, ORGLA08G0201800, ORGLA09G0023500, ORGLA03G0074400, ORGLA12G0056900, EPlOGLG00000018534, ORGLA03G0247100, ORGLA08G0040500, ORGLA02G0302400, ORGLA04G0165400, ORGLA03G0100400, ORGLA07G0210800, ORGLA08G0051900, EPlOGLG00000029940, ORGLA01G0282900, ORGLA07G0171400,
ORGLA07G0240400, EPlOGLG00000018911, EPlOGLG00000019533, ORGLA11G0062400, EPlOGLG00000034498, ORGLA08G0034100, ORGLA03G0211100, ORGLA04G0052900, EPlOGLG00000013872, ORGLA07G0177700, EPlOGLG00000011662, ORGLA03G0347900, ORGLA01G0412000, ORGLA08G0061200, ORGLA05G0224600, ORGLA09G0132700, EPlOGLG00000024318, ORGLA09G0131700, ORGLA10G0091100, ORGLA02G0034600, ORGLA01G0263200, ORGLA08G0165800, ORGLA05G0063300, ORGLA06G0296600, ORGLA04G0241000,
EPlOGLG00000026989, ORGLA04G0030700, ORGLA01G0380100, ORGLA06G0156900, ORGLA01G0177400, ORGLA11G0062200, ORGLA06G0066800, ORGLA05G0031800, EPlOGLG00000029391, ORGLA02G0179500, ORGLA11G0153600, ORGLA04G0106500, ORGLA08G0155600, EPlOGLG00000036475, ORGLA06G0110800, ORGLA03G0201700, ORGLA05G0146600, EPlOGLG00000016841, ORGLA02G0186300, ORGLA06G0082500, ORGLA07G0072600, ORGLA07G0128500, ORGLA07G0185100, ORGLA05G0028700, EPlOGLG00000038157,
ORGLA12G0123100, ORGLA08G0159000, ORGLA08G0004100, ORGLA04G0176200, ORGLA05G0019600, ORGLA01G0304600, EPlOGLG00000023995, ORGLA07G0027400, ORGLA01G0102500, EPlOGLG00000000854, ORGLA03G0182200, EPlOGLG00000019422, EPlOGLG00000037306, ORGLA08G0217900, ORGLA01G0290100, ORGLA03G0238500, ORGLA02G0191500, ORGLA11G0045300, ORGLA03G0023400, ORGLA01G0395400, EPlOGLG00000024955, EPlOGLG00000033623, ORGLA08G0118000, EPlOGLG00000001889, EPlOGLG00000034116,
ORGLA06G0177900, ORGLA02G0156800, ORGLA05G0089200, ORGLA01G0384500, ORGLA06G0286800, ORGLA10G0073500, ORGLA07G0217100, ORGLA11G0101200, ORGLA03G0295300, EPlOGLG00000034023, ORGLA06G0167400, EPlOGLG00000018492, ORGLA12G0200500, ORGLA01G0094500, ORGLA06G0290100, ORGLA02G0222900, ORGLA02G0235800, EPlOGLG00000023790, EPlOGLG00000038538, ORGLA01G0335600, ORGLA04G0145700, ORGLA01G0264500, ORGLA04G0083400, ORGLA12G0141900, ORGLA10G0113200,
ORGLA11G0064500, EPlOGLG00000002529, ORGLA06G0163600, ORGLA05G0185200, ORGLA07G0156600, EPlOGLG00000004450, ORGLA05G0137000, EPlOGLG00000033064, ORGLA01G0287500, ORGLA02G0096100, EPlOGLG00000019525, ORGLA08G0229400, ORGLA05G0206500, ORGLA12G0043000, EPlOGLG00000019236, ORGLA12G0044600, EPlOGLG00000024866, ORGLA01G0360800, ORGLA01G0017500, ORGLA10G0035000, ORGLA07G0204100, EPlOGLG00000018636, ORGLA02G0125100, ORGLA11G0164700, ORGLA02G0251500,
EPlOGLG00000018539, EPlOGLG00000004008, ORGLA05G0021600, EPlOGLG00000012652, ORGLA09G0041700, ORGLA07G0178400, ORGLA03G0368700, ORGLA03G0342200, EPlOGLG00000019842, ORGLA04G0092600, ORGLA06G0073400, ORGLA02G0206300, ORGLA02G0240700, EPlOGLG00000036148, ORGLA02G0160500, ORGLA02G0168600, ORGLA03G0298700, EPlOGLG00000029426, EPlOGLG00000004620, ORGLA06G0230400, ORGLA12G0048900, ORGLA01G0102800, ORGLA06G0111900, EPlOGLG00000018699, ORGLA08G0056800,
ORGLA02G0257600, ORGLA05G0114300, ORGLA05G0231900, ORGLA07G0247200, ORGLA04G0173900, ORGLA07G0051600, ORGLA02G0238200, ORGLA06G0105600, EPlOGLG00000008903, ORGLA02G0298200, ORGLA04G0100700, ORGLA06G0291000, EPlOGLG00000037311, ORGLA09G0085700, ORGLA09G0156300, ORGLA01G0177000, ORGLA01G0187100, ORGLA01G0142200, EPlOGLG00000019961, ORGLA05G0025100, ORGLA08G0085000, EPlOGLG00000031725, EPlOGLG00000030143, ORGLA01G0012600, EPlOGLG00000006156,
ORGLA03G0370900, ORGLA03G0410200, ORGLA07G0216400, EPlOGLG00000018182, ORGLA02G0112600, EPlOGLG00000031476, ORGLA10G0121200, EPlOGLG00000002896, ORGLA09G0180000, ORGLA11G0002200, EPlOGLG00000035876, ORGLA03G0217800, ORGLA01G0053800, ORGLA01G0292400, ORGLA09G0078400, ORGLA02G0008400, ORGLA01G0168000, ORGLA04G0176900, ORGLA09G0058800, ORGLA08G0119200, ORGLA10G0117000, ORGLA01G0260100, ORGLA07G0023600, ORGLA05G0071600, ORGLA01G0297600,
EPlOGLG00000026373, ORGLA06G0122000, ORGLA08G0023500, EPlOGLG00000020287, ORGLA05G0035600, ORGLA06G0125400, EPlOGLG00000020831, EPlOGLG00000034796, EPlOGLG00000004837, ORGLA02G0096500, ORGLA12G0180200, ORGLA03G0290500, ORGLA07G0152900, ORGLA06G0297600, ORGLA01G0098800, EPlOGLG00000031572, ORGLA03G0061300, ORGLA06G0107200, ORGLA08G0062400, ORGLA04G0081400, EPlOGLG00000020293, ORGLA09G0152000, ORGLA10G0048500, EPlOGLG00000037853, ORGLA02G0066600,
ORGLA04G0177300, ORGLA06G0182800, EPlOGLG00000037911, ORGLA07G0106000, ORGLA06G0040600, ORGLA06G0017300, ORGLA01G0096300, ORGLA03G0187600, ORGLA04G0121500, ORGLA06G0131700, EPlOGLG00000029427, ORGLA08G0171600, ORGLA11G0069900, ORGLA03G0210900, ORGLA03G0072800, ORGLA01G0345400, EPlOGLG00000014316, ORGLA03G0269100, ORGLA05G0125400, ORGLA01G0393200, ORGLA03G0160600, ORGLA03G0330100, ORGLA05G0012100, ORGLA02G0293500, EPlOGLG00000032981,
ORGLA05G0227400, ORGLA07G0207100, ORGLA05G0228100, ORGLA01G0317500, ORGLA04G0235300, ORGLA01G0200900, ORGLA07G0015900, ORGLA07G0125500, ORGLA05G0145100, EPlOGLG00000003914, ORGLA10G0130500, ORGLA04G0231300, ORGLA07G0118900, ORGLA08G0134500, ORGLA07G0175400, ORGLA02G0267900, ORGLA11G0022600, ORGLA04G0034800, ORGLA05G0056400, EPlOGLG00000004203, ORGLA12G0174200, EPlOGLG00000011701, ORGLA05G0134900, ORGLA03G0277000, ORGLA04G0239900,
ORGLA08G0034800, EPlOGLG00000013630, ORGLA03G0368600, ORGLA05G0247700, ORGLA04G0078000, EPlOGLG00000007039, EPlOGLG00000019247, ORGLA06G0071200, EPlOGLG00000039535, EPlOGLG00000041040, ORGLA02G0057700, ORGLA01G0126100, ORGLA01G0219700, ORGLA09G0102100, ORGLA03G0250700, EPlOGLG00000001631, EPlOGLG00000018693, ORGLA11G0106900, ORGLA01G0308700, ORGLA03G0127200, ORGLA10G0097900, EPlOGLG00000020967, ORGLA12G0098800, ORGLA04G0124800, ORGLA08G0000500,
EPlOGLG00000035493, ORGLA01G0362400, ORGLA02G0017500, ORGLA09G0106000, ORGLA02G0353200, ORGLA08G0127300, ORGLA04G0173400, ORGLA03G0364900, ORGLA01G0105500, EPlOGLG00000003849, ORGLA01G0365900, EPlOGLG00000036005, ORGLA03G0163800, EPlOGLG00000004568, ORGLA11G0100900, ORGLA05G0039000, ORGLA01G0270100, ORGLA03G0016600, ORGLA04G0159600, ORGLA06G0205300, ORGLA02G0069300, EPlOGLG00000032543, ORGLA01G0176900, ORGLA02G0074400, ORGLA03G0108300,
ORGLA09G0051200, EPlOGLG00000028608, ORGLA07G0169500, ORGLA07G0114100, ORGLA08G0141600, ORGLA10G0072700, ORGLA01G0174300, ORGLA03G0288400, ORGLA07G0184800, ORGLA01G0277900, ORGLA04G0062600, EPlOGLG00000002115, ORGLA07G0006900, ORGLA03G0120300, ORGLA01G0025400, EPlOGLG00000003944, ORGLA01G0352100, ORGLA04G0090200, ORGLA09G0130600, ORGLA04G0079900, ORGLA09G0069600, ORGLA07G0150300, EPlOGLG00000009391, ORGLA03G0366400, ORGLA01G0046500,
ORGLA10G0133900, ORGLA05G0132300, ORGLA07G0074900, EPlOGLG00000001357, ORGLA01G0364100, EPlOGLG00000016010, EPlOGLG00000018626, ORGLA08G0070500, EPlOGLG00000028566, ORGLA04G0158800, ORGLA06G0215300, ORGLA03G0312000, ORGLA09G0136600, ORGLA01G0062600, ORGLA08G0079400, ORGLA01G0123500, EPlOGLG00000019691, EPlOGLG00000004041, ORGLA04G0186400, ORGLA04G0092000, ORGLA04G0142200, ORGLA09G0163200, ORGLA01G0208000, EPlOGLG00000013567, EPlOGLG00000035573,
ORGLA07G0205100, ORGLA11G0080300, ORGLA06G0087500, ORGLA07G0036500, ORGLA06G0170700, ORGLA03G0075800, EPlOGLG00000041090, ORGLA02G0091600, ORGLA03G0363400, ORGLA12G0113800, ORGLA11G0072700, ORGLA05G0133500, ORGLA04G0260700, ORGLA06G0273100, ORGLA02G0037000, ORGLA03G0303600, ORGLA02G0150500, EPlOGLG00000018834, ORGLA08G0033700, ORGLA03G0079000, ORGLA01G0203700, EPlOGLG00000035501, ORGLA03G0313500, EPlOGLG00000003663, ORGLA09G0074900,
ORGLA01G0321400, ORGLA12G0104200, ORGLA05G0171100, ORGLA02G0293300, ORGLA08G0170200, ORGLA04G0021300, ORGLA01G0204300, ORGLA11G0068100, ORGLA04G0229500, ORGLA07G0033500, ORGLA08G0232400, ORGLA01G0093300, ORGLA05G0154100, ORGLA02G0123600, EPlOGLG00000020169, ORGLA06G0156700, EPlOGLG00000022386, ORGLA06G0212500, ORGLA07G0169600, ORGLA04G0258000, ORGLA03G0076000, ORGLA02G0178100, ORGLA03G0057800, ORGLA06G0099400, ORGLA03G0306800,
ORGLA03G0125300, ORGLA08G0215200, EPlOGLG00000020013, ORGLA04G0124900, ORGLA04G0204800, ORGLA09G0085400, EPlOGLG00000019292, ORGLA10G0111900, ORGLA08G0123400, ORGLA02G0237000, ORGLA10G0013000, ORGLA03G0226300, EPlOGLG00000032776, ORGLA09G0022000, ORGLA06G0095600, ORGLA01G0351100, ORGLA12G0022700, ORGLA02G0329200, ORGLA07G0030800, ORGLA01G0065700, ORGLA07G0222600, EPlOGLG00000029551, ORGLA01G0124600, ORGLA01G0056000, EPlOGLG00000007899,
ORGLA08G0220900, ORGLA04G0281500, ORGLA06G0215900, ORGLA08G0082400, EPlOGLG00000036171, ORGLA05G0167800, ORGLA06G0102100, ORGLA03G0363700, ORGLA07G0021800, EPlOGLG00000001038, ORGLA02G0169500, ORGLA05G0168600, ORGLA03G0139700, EPlOGLG00000017580, ORGLA01G0237000, ORGLA03G0174700, ORGLA01G0364500, ORGLA09G0120800, EPlOGLG00000002323, ORGLA03G0005400, ORGLA10G0052400, ORGLA10G0069500, ORGLA10G0048200, ORGLA07G0040200, ORGLA01G0362000,
ORGLA04G0268400, ORGLA03G0021000, ORGLA03G0305100, ORGLA06G0179000, ORGLA02G0138400, ORGLA01G0008000, ORGLA09G0130700, ORGLA04G0086500, ORGLA08G0094500, ORGLA12G0054300, ORGLA02G0179600, ORGLA04G0209300, ORGLA04G0205100, EPlOGLG00000018618, ORGLA01G0359300, EPlOGLG00000020186, EPlOGLG00000019042, ORGLA02G0062300, EPlOGLG00000033967, ORGLA05G0033300, ORGLA04G0127400, ORGLA05G0008100, ORGLA06G0013700, ORGLA04G0130200, EPlOGLG00000018862,
ORGLA05G0126500, ORGLA02G0099500, EPlOGLG00000008147, ORGLA05G0045200, ORGLA06G0110900, ORGLA11G0095800, ORGLA02G0220800, EPlOGLG00000022555, ORGLA02G0157700, ORGLA11G0130900, ORGLA02G0118300, EPlOGLG00000019615, ORGLA01G0093200, ORGLA05G0189300, ORGLA01G0282500, EPlOGLG00000033961, EPlOGLG00000028797, ORGLA01G0175000, ORGLA05G0220300, ORGLA11G0042500, EPlOGLG00000019518, ORGLA05G0107500, ORGLA05G0033900, EPlOGLG00000019453, ORGLA01G0182800,
EPlOGLG00000025860, ORGLA05G0165300, ORGLA08G0010800, ORGLA06G0014700, ORGLA04G0182900, ORGLA08G0030000, EPlOGLG00000023779, EPlOGLG00000001168, EPlOGLG00000040806, ORGLA09G0070500, ORGLA11G0114700, EPlOGLG00000038169, ORGLA12G0156800, EPlOGLG00000025762, ORGLA01G0024200, ORGLA06G0037600, EPlOGLG00000026113, EPlOGLG00000041035, ORGLA12G0077200, EPlOGLG00000018470, ORGLA11G0138000, ORGLA08G0146700, ORGLA01G0389800, ORGLA10G0052000, ORGLA06G0003800,
ORGLA04G0154700, EPlOGLG00000032709, ORGLA10G0147900, ORGLA09G0136300, ORGLA06G0171600, ORGLA03G0403400, ORGLA12G0129600, EPlOGLG00000014893, EPlOGLG00000033932, ORGLA06G0022700, EPlOGLG00000033156, ORGLA05G0097200, ORGLA02G0029600, ORGLA12G0129900, ORGLA12G0196900, ORGLA12G0163000, ORGLA03G0136900, ORGLA04G0011900, ORGLA03G0290400, ORGLA07G0253700, EPlOGLG00000037632, ORGLA01G0205400, EPlOGLG00000031469, ORGLA06G0217100, ORGLA07G0112400,
ORGLA04G0078800, ORGLA06G0043100, ORGLA04G0021100, ORGLA06G0292900, ORGLA01G0179400, ORGLA10G0086200, ORGLA05G0128400, ORGLA10G0167300, EPlOGLG00000032686, ORGLA02G0217800, ORGLA01G0189500, EPlOGLG00000032304, ORGLA03G0073700, ORGLA11G0139000, ORGLA11G0008500, ORGLA09G0010800, ORGLA04G0248800, EPlOGLG00000019280, EPlOGLG00000020339, ORGLA12G0157100, ORGLA05G0217100, ORGLA11G0135200, ORGLA08G0011100, ORGLA01G0383400, ORGLA09G0109900,
ORGLA06G0051600, ORGLA08G0017100, ORGLA01G0398100, ORGLA01G0141000, ORGLA09G0072300, ORGLA06G0190000, ORGLA02G0238700, EPlOGLG00000034327, ORGLA04G0149100, ORGLA01G0040500, ORGLA07G0215500, EPlOGLG00000034034, ORGLA01G0311100, ORGLA04G0102200, ORGLA07G0051400, EPlOGLG00000011372, ORGLA10G0112100, EPlOGLG00000038156, ORGLA07G0145400, EPlOGLG00000022895, ORGLA02G0318500, ORGLA08G0166400, ORGLA01G0042500, ORGLA08G0032400, ORGLA03G0187000,
EPlOGLG00000020375, EPlOGLG00000039847, ORGLA11G0121200, ORGLA01G0284100, ORGLA08G0041000, ORGLA04G0104000, ORGLA03G0094800, ORGLA01G0130000, ORGLA01G0023700, ORGLA05G0159400, ORGLA10G0036800, ORGLA08G0011000, ORGLA03G0289300, ORGLA04G0195400, EPlOGLG00000001976, ORGLA10G0107800, EPlOGLG00000019487, EPlOGLG00000031548, ORGLA09G0076800, EPlOGLG00000028409, ORGLA11G0034000, ORGLA06G0085300, ORGLA04G0209700, ORGLA01G0034200, ORGLA04G0014500,
ORGLA03G0379900, ORGLA04G0230000, ORGLA01G0038300, EPlOGLG00000034587, ORGLA02G0092900, ORGLA01G0169600, ORGLA02G0045500, ORGLA06G0235100, EPlOGLG00000033475, EPlOGLG00000019291, ORGLA05G0151200, ORGLA07G0256200, EPlOGLG00000001828, ORGLA02G0291900, ORGLA03G0099300, EPlOGLG00000035181, ORGLA03G0144000, ORGLA07G0030000, EPlOGLG00000020476, ORGLA08G0183900, ORGLA03G0417100, EPlOGLG00000026349, EPlOGLG00000008548, ORGLA06G0025100, ORGLA09G0184200,
ORGLA05G0139800, ORGLA04G0212300, EPlOGLG00000038187, EPlOGLG00000036570, ORGLA05G0146200, ORGLA03G0109900, ORGLA10G0075500, ORGLA07G0085300, ORGLA04G0166800, ORGLA02G0068800, EPlOGLG00000013579, EPlOGLG00000027065, ORGLA01G0023400, ORGLA09G0052000, ORGLA09G0077400, ORGLA04G0272200, ORGLA05G0036500, ORGLA07G0046000, EPlOGLG00000009540, ORGLA10G0082800, ORGLA06G0133400, EPlOGLG00000001957, ORGLA04G0263600, EPlOGLG00000017578, ORGLA04G0190100,
ORGLA01G0194700, EPlOGLG00000040162, ORGLA03G0259000, ORGLA07G0258100, ORGLA12G0163800, ORGLA07G0024600, EPlOGLG00000005662, EPlOGLG00000019815, ORGLA05G0055400, EPlOGLG00000011952, ORGLA10G0070900, ORGLA04G0148300, ORGLA01G0118100, EPlOGLG00000020496, ORGLA06G0088900, EPlOGLG00000034733, ORGLA03G0140900, ORGLA06G0075100, ORGLA02G0287800, ORGLA03G0003600, ORGLA02G0178600, ORGLA02G0278700, ORGLA12G0109100, ORGLA08G0131000, ORGLA07G0058100,
ORGLA10G0090300, ORGLA01G0210500, ORGLA03G0005700, EPlOGLG00000026975, ORGLA01G0033400, ORGLA04G0199700, ORGLA07G0024200, ORGLA04G0249900, ORGLA01G0115000, ORGLA07G0118300, ORGLA04G0113900, EPlOGLG00000012009, ORGLA08G0069600, ORGLA04G0015400, ORGLA01G0317800, ORGLA02G0263400, EPlOGLG00000038290, EPlOGLG00000005178, ORGLA03G0302100, ORGLA03G0287700, ORGLA11G0109500, ORGLA04G0123600, ORGLA06G0062000, ORGLA02G0321600, EPlOGLG00000025601,
ORGLA03G0044200, ORGLA12G0133400, EPlOGLG00000040017, ORGLA03G0190600, EPlOGLG00000036153, ORGLA11G0214300, ORGLA05G0233400, ORGLA04G0049800, ORGLA03G0170700, ORGLA01G0192400, ORGLA05G0012900, EPlOGLG00000005651, EPlOGLG00000009364, ORGLA09G0147900, ORGLA08G0143700, ORGLA08G0140100, EPlOGLG00000029974, ORGLA02G0345100, ORGLA06G0027700, ORGLA06G0157400, ORGLA11G0118300, ORGLA02G0159100, ORGLA06G0049200, ORGLA02G0064600, ORGLA02G0050500,
ORGLA02G0017700, EPlOGLG00000033382, ORGLA08G0004900, EPlOGLG00000017003, ORGLA01G0317700, EPlOGLG00000002001, ORGLA03G0340600, ORGLA07G0258200, ORGLA03G0288800, ORGLA07G0048800, ORGLA12G0011900, ORGLA06G0298500, ORGLA09G0094600, ORGLA11G0189200, ORGLA06G0033200, EPlOGLG00000019370, ORGLA07G0113500, ORGLA09G0100900, ORGLA03G0198900, ORGLA06G0196500, EPlOGLG00000002929, EPlOGLG00000023209, EPlOGLG00000040638, ORGLA03G0305700, ORGLA02G0336400,
ORGLA01G0154900, ORGLA12G0126800, ORGLA02G0134000, ORGLA04G0204100, ORGLA08G0073400, ORGLA06G0146300, ORGLA02G0208900, EPlOGLG00000025316, ORGLA02G0341300, EPlOGLG00000031455, ORGLA04G0126800, ORGLA09G0138600, EPlOGLG00000023853, ORGLA07G0243200, ORGLA10G0070100, ORGLA08G0091300, ORGLA08G0081500, EPlOGLG00000039275, ORGLA01G0176400, ORGLA05G0001900, ORGLA04G0246700, EPlOGLG00000025482, ORGLA02G0298100, ORGLA12G0000600, ORGLA01G0236000,
ORGLA01G0149900, ORGLA02G0115900, ORGLA03G0099800, ORGLA12G0062200, EPlOGLG00000004437, ORGLA01G0081300, ORGLA11G0120400, ORGLA01G0300900, ORGLA12G0086800, ORGLA08G0054700, ORGLA12G0146700, EPlOGLG00000010276, ORGLA02G0281800, EPlOGLG00000019131, EPlOGLG00000041011, ORGLA01G0334900, EPlOGLG00000010427, ORGLA01G0170300, ORGLA07G0091600, ORGLA10G0053900, EPlOGLG00000023589, ORGLA12G0145700, ORGLA11G0158700, ORGLA01G0037200, ORGLA06G0234700,
ORGLA06G0107800, ORGLA01G0074500, ORGLA04G0019600, EPlOGLG00000033396, EPlOGLG00000039792, ORGLA02G0239200, ORGLA07G0006400, EPlOGLG00000019497, EPlOGLG00000029217, ORGLA05G0199200, ORGLA04G0255800, ORGLA04G0006600, ORGLA07G0204000, ORGLA02G0122900, EPlOGLG00000026503, EPlOGLG00000002017, ORGLA01G0366600, ORGLA04G0064500, ORGLA02G0259500, EPlOGLG00000032550, ORGLA09G0092100, EPlOGLG00000004381, ORGLA06G0276500, ORGLA01G0114300, ORGLA03G0224700,
ORGLA04G0024600, ORGLA02G0051700, ORGLA10G0118800, ORGLA11G0018200, ORGLA03G0072900, ORGLA01G0159000, EPlOGLG00000020162, ORGLA01G0257000, ORGLA10G0073000, ORGLA02G0312800, EPlOGLG00000020278, ORGLA01G0148300, ORGLA02G0269900, ORGLA02G0040700, ORGLA06G0025500, EPlOGLG00000006727, EPlOGLG00000025267, ORGLA07G0080100, ORGLA01G0383100, ORGLA01G0073600, ORGLA02G0325000, ORGLA08G0089500, ORGLA07G0187700, EPlOGLG00000010851, ORGLA07G0000100,
ORGLA01G0112500, EPlOGLG00000038880, EPlOGLG00000016157, ORGLA02G0319700, EPlOGLG00000001909, ORGLA12G0172100, EPlOGLG00000011028, ORGLA11G0012000, ORGLA07G0004900, ORGLA01G0025100, ORGLA11G0173500, ORGLA07G0033700, ORGLA03G0106400, ORGLA08G0227300, ORGLA11G0071800, ORGLA02G0113800, ORGLA08G0141000, EPlOGLG00000016754, ORGLA05G0021900, ORGLA11G0054900, ORGLA08G0231300, ORGLA04G0104600, EPlOGLG00000031812, ORGLA01G0251400, ORGLA12G0058000,
EPlOGLG00000033502, EPlOGLG00000034403, ORGLA11G0037700, ORGLA08G0195500, EPlOGLG00000022549, ORGLA08G0068600, ORGLA09G0090000, ORGLA03G0068100, ORGLA05G0090600, ORGLA04G0003600, EPlOGLG00000033088, ORGLA12G0165200, EPlOGLG00000001204, EPlOGLG00000001853, ORGLA07G0172200, EPlOGLG00000006129, ORGLA06G0103100, ORGLA02G0343100, G27-6, ORGLA06G0063700, ORGLA07G0159000, ORGLA03G0011500, ORGLA03G0265800, ORGLA01G0178500, ORGLA01G0085300,
ORGLA01G0269400, ORGLA02G0120800, ORGLA07G0039000, ORGLA06G0280800, ORGLA06G0289900, ORGLA05G0011900, ORGLA05G0007000, ORGLA08G0053300, EPlOGLG00000033996, ORGLA03G0048500, ORGLA10G0144500, ORGLA08G0093600, ORGLA05G0214900, ORGLA02G0159800, ORGLA05G0243800, ORGLA02G0164300, EPlOGLG00000010343, ORGLA10G0035600, ORGLA01G0105000, ORGLA08G0138900, ORGLA02G0293900, EPlOGLG00000019893, ORGLA02G0330400, EPlOGLG00000032770, ORGLA09G0123400,
ORGLA01G0057100, ORGLA04G0147600, ORGLA11G0021900, ORGLA08G0118900, ORGLA01G0308500, EPlOGLG00000010141, ORGLA07G0130200, ORGLA11G0016000, ORGLA07G0218100, ORGLA06G0022400, ORGLA09G0049600, ORGLA10G0042400, ORGLA07G0251600, ORGLA02G0032600, EPlOGLG00000004541, EPlOGLG00000021784, ORGLA05G0155400, ORGLA11G0178400, ORGLA10G0151800, EPlOGLG00000007240, ORGLA04G0223000, ORGLA03G0148700, ORGLA03G0167100, EPlOGLG00000025995, EPlOGLG00000005616,
EPlOGLG00000004055, EPlOGLG00000001714, ORGLA04G0007400, EPlOGLG00000020609, ORGLA09G0142600, ORGLA07G0186400, EPlOGLG00000033943, ORGLA04G0199600, ORGLA02G0023100, ORGLA03G0079700, EPlOGLG00000034529, ORGLA06G0093000, ORGLA06G0201500, ORGLA04G0050200, ORGLA05G0030000, ORGLA12G0200200, ORGLA12G0092100, EPlOGLG00000025449, ORGLA11G0173300, ORGLA07G0138400, EPlOGLG00000034458, ORGLA12G0181500, ORGLA11G0214500, EPlOGLG00000014409, ORGLA08G0145000,
ORGLA01G0301200, ORGLA07G0254900, EPlOGLG00000020019, ORGLA03G0385500, ORGLA03G0240500, ORGLA04G0197200, ORGLA02G0223800, ORGLA04G0185100, ORGLA02G0238400, ORGLA03G0078400, ORGLA02G0265900, ORGLA03G0228600, ORGLA01G0096000, ORGLA10G0140700, ORGLA02G0154400, ORGLA04G0076100, ORGLA10G0066300, ORGLA08G0104000, ORGLA02G0052700, ORGLA04G0084800, ORGLA07G0180400, ORGLA04G0000800, ORGLA04G0026400, ORGLA07G0153400, ORGLA01G0166500,
ORGLA11G0029600, ORGLA03G0058900, EPlOGLG00000034214, ORGLA05G0047000, ORGLA01G0093600, ORGLA02G0006100, EPlOGLG00000002585, ORGLA09G0044500, ORGLA01G0067900, ORGLA11G0100000, EPlOGLG00000034060, ORGLA03G0169000, ORGLA09G0040900, ORGLA03G0299000, ORGLA02G0017800, ORGLA02G0112100, ORGLA03G0081900, ORGLA02G0140400, ORGLA03G0142200, ORGLA10G0042000, ORGLA05G0232200, ORGLA11G0158400, ORGLA03G0184800, ORGLA05G0051300, ORGLA06G0211400,
ORGLA03G0236100, ORGLA08G0103000, EPlOGLG00000034179, ORGLA02G0202800, ORGLA01G0353800, EPlOGLG00000024435, ORGLA04G0045200, ORGLA07G0236000, ORGLA12G0041800, EPlOGLG00000033886, ORGLA03G0021300, ORGLA04G0054400, ORGLA08G0190100, ORGLA05G0186100, ORGLA04G0267200, ORGLA03G0274600, ORGLA04G0053900, ORGLA06G0084700, ORGLA02G0306800, ORGLA04G0254000, ORGLA01G0099400, EPlOGLG00000029641, ORGLA04G0220300, ORGLA08G0181000, EPlOGLG00000020241,
ORGLA01G0389400, ORGLA10G0034600, ORGLA02G0225600, ORGLA06G0090300, ORGLA07G0223200, ORGLA01G0039200, ORGLA03G0328100, ORGLA10G0102800, ORGLA06G0023200, ORGLA09G0060600, ORGLA01G0184400, ORGLA01G0327800, EPlOGLG00000037841, ORGLA03G0296700, ORGLA03G0363100, EPlOGLG00000040695, ORGLA03G0125700, ORGLA04G0238700, ORGLA01G0336400, ORGLA01G0060200, ORGLA09G0180200, ORGLA11G0199900, EPlOGLG00000034310, EPlOGLG00000032680, EPlOGLG00000033513,
ORGLA06G0210800, EPlOGLG00000014526, ORGLA02G0145100, EPlOGLG00000025272, ORGLA03G0387200, ORGLA01G0042600, ORGLA02G0152500, ORGLA07G0105600, ORGLA06G0020600, EPlOGLG00000032598, ORGLA06G0253700, ORGLA04G0225600, ORGLA06G0096200, ORGLA03G0225900, ORGLA02G0169700, ORGLA08G0038800, ORGLA01G0129700, ORGLA01G0130600, ORGLA11G0113400, ORGLA12G0043700, ORGLA11G0054300, ORGLA03G0069100, ORGLA09G0151200, ORGLA09G0169600, ORGLA01G0022300,
ORGLA03G0098100, ORGLA06G0010200, ORGLA08G0140200, ORGLA07G0081400, ORGLA07G0187200, ORGLA04G0104300, ORGLA06G0011000, ORGLA03G0152300, EPlOGLG00000039752, ORGLA07G0057600, ORGLA11G0218500, EPlOGLG00000011895, EPlOGLG00000000993, ORGLA04G0210000, ORGLA06G0138100, ORGLA12G0042600, EPlOGLG00000001845, EPlOGLG00000001846, ORGLA06G0075000, ORGLA02G0127300, ORGLA03G0257300, ORGLA06G0128400, EPlOGLG00000040699, ORGLA01G0133700, ORGLA11G0033900,
ORGLA07G0125900, ORGLA01G0359900, EPlOGLG00000030522, ORGLA03G0166100, ORGLA01G0009900, ORGLA12G0203300, ORGLA09G0141000, EPlOGLG00000005672, ORGLA03G0318300, ORGLA02G0232200, ORGLA03G0080200, ORGLA11G0212000, EPlOGLG00000016718, ORGLA10G0051600, EPlOGLG00000034428, EPlOGLG00000019506, ORGLA04G0080000, EPlOGLG00000001637, ORGLA07G0212300, ORGLA02G0142400, ORGLA05G0013200, ORGLA09G0039300, ORGLA12G0081500, ORGLA09G0154400, ORGLA01G0239400
